# Folate biosynthesis - Mya arenaria (softshell)
KEGG pathway maea00790
Organism: Mya arenaria (softshell) (Eukaryotes > Animals > other Protostomes > Mollusks)
Genes are placed on KEGG's reference pathway by orthology. The organism may not use every step.
Only part of this genome's gene assignments is listed here.
Class: Metabolism > Metabolism of cofactors and vitamins

## Tetrahydrobiopterin biosynthesis, GTP => BH4 (module M00842, complete in this genome)
1. GTP => Formamidopyrimidine nucleoside triphosphate. GTP + H2O <=> Formamidopyrimidine nucleoside triphosphate (R00428, EC 3.5.4.16). Catalysed by GTP cyclohydrolase IA: 128208220.
2. Formamidopyrimidine nucleoside triphosphate => 2,5-Diaminopyrimidine nucleoside triphosphate. Formamidopyrimidine nucleoside triphosphate + H2O <=> 2,5-Diaminopyrimidine nucleoside triphosphate + Formate (R05046, EC 3.5.4.16). Catalysed by GTP cyclohydrolase IA: 128208220.
3. 2,5-Diaminopyrimidine nucleoside triphosphate <=> 2,5-Diamino-6-(5'-triphosphoryl-3',4'-trihydroxy-2'-oxopentyl)-amino-4-oxopyrimidine (R05048, EC 3.5.4.16). Catalysed by GTP cyclohydrolase IA: 128208220.
4. 2,5-Diamino-6-(5'-triphosphoryl-3',4'-trihydroxy-2'-oxopentyl)-amino-4-oxopyrimidine => 7,8-Dihydroneopterin 3'-triphosphate. 7,8-Dihydroneopterin 3'-triphosphate + H2O <=> 2,5-Diamino-6-(5'-triphosphoryl-3',4'-trihydroxy-2'-oxopentyl)-amino-4-oxopyrimidine (R04639, EC 3.5.4.16). Catalysed by GTP cyclohydrolase IA: 128208220.
5. 7,8-Dihydroneopterin 3'-triphosphate => 6-Pyruvoyltetrahydropterin. 7,8-Dihydroneopterin 3'-triphosphate <=> 6-Pyruvoyltetrahydropterin + Triphosphate (R04286, EC 4.2.3.12). Catalysed by 6-pyruvoyltetrahydropterin/6-carboxytetrahydropterin synthase: 128232339.
6. 6-Pyruvoyltetrahydropterin => Tetrahydrobiopterin. Tetrahydrobiopterin + 2 NADP+ <=> 6-Pyruvoyltetrahydropterin + 2 NADPH + 2 H+ (R08208, EC 1.1.1.153). Catalysed by sepiapterin reductase: 128241903.

## Molybdenum cofactor biosynthesis, GTP => molybdenum cofactor (module M00880, partly present)
1. GTP => (8S)-3',8-Cyclo-7,8-dihydroguanosine 5'-triphosphate. GTP + S-Adenosyl-L-methionine + Reduced acceptor <=> (8S)-3',8-Cyclo-7,8-dihydroguanosine 5'-triphosphate + 5'-Deoxyadenosine + L-Methionine + Acceptor (R09394, EC 4.1.99.22). Catalysed by GTP 3',8-cyclase / cyclic pyranopterin monophosphate synthase: 128208147.
2. (8S)-3',8-Cyclo-7,8-dihydroguanosine 5'-triphosphate => Precursor Z. (8S)-3',8-Cyclo-7,8-dihydroguanosine 5'-triphosphate + H2O <=> Precursor Z + Diphosphate (R11372, EC 4.6.1.17). Catalysed by GTP 3',8-cyclase / cyclic pyranopterin monophosphate synthase: 128208147.
3. Precursor Z => Molybdopterin. Precursor Z + 2 Thiocarboxy-[sulfur-carrier protein] <=> Molybdopterin + 2 Sulfur-carrier protein (R09395, EC 2.8.1.12). Catalysed by molybdopterin synthase catalytic subunit: 128225858.
4. Molybdopterin => Adenylated molybdopterin. Reaction R09726.
5. Adenylated molybdopterin => Molybdoenzyme molybdenum cofactor. Reaction R09735.

## Further reactions
  7,8-Dihydroneopterin 3'-triphosphate => 7,8-Dihydroneopterin. 7,8-Dihydroneopterin 3'-triphosphate + 3 H2O <=> 7,8-Dihydroneopterin + 3 Orthophosphate (R04620, EC 3.1.3.1). Catalysed by alkaline phosphatase: 128225829, 128244535.
  Dihydropteroate => Dihydrofolate. ATP + Dihydropteroate + L-Glutamate <=> ADP + Orthophosphate + Dihydrofolate (R02237, EC 6.3.2.17). Catalysed by folylpolyglutamate synthase: 128224785.
  7,8-Dihydroneopterin 3'-triphosphate => 6-Carboxy-5,6,7,8-tetrahydropterin. 7,8-Dihydroneopterin 3'-triphosphate + H2O <=> 6-Carboxy-5,6,7,8-tetrahydropterin + Acetaldehyde + Triphosphate (R09959, EC 4.1.2.50). Catalysed by 6-pyruvoyltetrahydropterin/6-carboxytetrahydropterin synthase: 128232339.
  Tetrahydrofolate <=> THF-L-glutamate. ATP + Tetrahydrofolate + L-Glutamate <=> ADP + Orthophosphate + THF-L-glutamate (R00942, EC 6.3.2.17). Catalysed by folylpolyglutamate synthase: 128224785.
  6-Pyruvoyltetrahydropterin => 6-Lactoyl-5,6,7,8-tetrahydropterin. 6-Lactoyl-5,6,7,8-tetrahydropterin + NADP+ <=> 6-Pyruvoyltetrahydropterin + NADPH + H+ (R04285, EC 1.1.1.184). Catalysed by carbonyl reductase 1: 128231185.
  6-Lactoyl-5,6,7,8-tetrahydropterin => Tetrahydrobiopterin. Tetrahydrobiopterin + NADP+ <=> 6-Lactoyl-5,6,7,8-tetrahydropterin + NADPH + H+ (R01813, EC 1.1.1.153). Catalysed by sepiapterin reductase: 128241903.
  Tetrahydrobiopterin => 4a-Hydroxytetrahydrobiopterin. L-Phenylalanine + Tetrahydrobiopterin + Oxygen <=> L-Tyrosine + 4a-Hydroxytetrahydrobiopterin (R07211, EC 1.14.16.1). Catalysed by phenylalanine-4-hydroxylase: 128238366.
  4a-Hydroxytetrahydrobiopterin => Dihydrobiopterin. 4a-Hydroxytetrahydrobiopterin <=> Dihydrobiopterin + H2O (R04734, EC 4.2.1.96). Catalysed by 4a-hydroxytetrahydrobiopterin dehydratase: 128236094.
  Dihydrobiopterin <=> Tetrahydrobiopterin. Dihydrobiopterin + NADH + H+ <=> Tetrahydrobiopterin + NAD+ (R01793, EC 1.5.1.34). Catalysed by dihydropteridine reductase: 128211981.
  Tetrahydrobiopterin => 4a-Hydroxytetrahydrobiopterin. L-Tyrosine + Tetrahydrobiopterin + Oxygen <=> 3,4-Dihydroxy-L-phenylalanine + 4a-Hydroxytetrahydrobiopterin (R07212, EC 1.14.16.2). Catalysed by tyrosine 3-monooxygenase: 128238731.
  Tetrahydrobiopterin => 4a-Hydroxytetrahydrobiopterin. L-Tryptophan + Tetrahydrobiopterin + Oxygen <=> 5-Hydroxy-L-tryptophan + 4a-Hydroxytetrahydrobiopterin (R07213, EC 1.14.16.4). Catalysed by tryptophan 5-monooxygenase: 128236528.
  Dihydrobiopterin <=> Tetrahydrobiopterin. Dihydrobiopterin + NADPH + H+ <=> Tetrahydrobiopterin + NADP+ (R01794, EC 1.5.1.34). Catalysed by dihydropteridine reductase: 128211981.
  Sepiapterin => 7,8-Dihydrobiopterin. 7,8-Dihydrobiopterin + NADP+ <=> Sepiapterin + NADPH + H+ (R02975, EC 1.1.1.153, 1.1.1.184). Catalysed by sepiapterin reductase: 128241903; carbonyl reductase 1: 128231185.
  6-Pyruvoyltetrahydropterin => 6-(1'-Hydroxy-2'-oxopropyl)-tetrahydropterin. 6-(1'-Hydroxy-2'-oxopropyl)-tetrahydropterin + NADP+ <=> 6-Pyruvoyltetrahydropterin + NADPH + H+ (R11763, EC 1.1.1.153). Catalysed by sepiapterin reductase: 128241903.
  Molybdoenzyme molybdenum cofactor => Thio-molybdenum cofactor. Molybdoenzyme molybdenum cofactor + L-Cysteine + Reduced acceptor + H+ <=> Thio-molybdenum cofactor + L-Alanine + H2O + Acceptor (R11583, EC 2.8.1.9). Catalysed by molybdenum cofactor sulfurtransferase: 128234555.
  THF-polyglutamate <=> THF-polyglutamate. ATP + THF-polyglutamate(n) + L-Glutamate <=> ADP + Orthophosphate + THF-polyglutamate(n+1) (R04241, EC 6.3.2.17). Catalysed by folylpolyglutamate synthase: 128224785.

## Modules complete in this genome
  Tetrahydrobiopterin biosynthesis, GTP => BH4 (M00842)
